A KEGG organism pathway
Organism: Herbaspirillum seropedicae SmR1 (Prokaryotes > Bacteria > Betaproteobacteria > Herbaspirillum)
Projected from a reference pathway through KEGG orthologs, so not all of it need apply to this organism.

Reactions:
  Anthranilate => Catechol. Anthranilate + Oxygen + NADH + H+ <=> Catechol + Ammonia + CO2 + NAD+ (R00823, EC 1.14.12.1). Catalysed by anthranilate 1,2-dioxygenase large subunit: nagG (Hsero_3664); anthranilate 1,2-dioxygenase small subunit: nagH (Hsero_3663); anthranilate 1,2-dioxygenase ferredoxin component: Hsero_3662.
  Anthranilate => Catechol. Anthranilate + Oxygen + NADPH + H+ <=> Catechol + Ammonia + CO2 + NADP+ (R00825, EC 1.14.12.1). Catalysed by anthranilate 1,2-dioxygenase large subunit: nagG; anthranilate 1,2-dioxygenase small subunit: nagH; anthranilate 1,2-dioxygenase ferredoxin component: Hsero_3662.
  Vanillate => 3,4-Dihydroxybenzoate. Vanillate + Oxygen + NADH + H+ <=> 3,4-Dihydroxybenzoate + NAD+ + H2O + Formaldehyde (R05274, EC 1.14.13.82). Catalysed by vanillate monooxygenase: vanA (Hsero_3992); vanillate monooxygenase ferredoxin subunit: vanB (Hsero_3991).
  4-Hydroxybenzaldehyde => 4-Hydroxybenzoate. 4-Hydroxybenzaldehyde + NAD+ + H2O <=> 4-Hydroxybenzoate + NADH + H+ (R01293, EC 1.2.1.28). Catalysed by benzaldehyde dehydrogenase (NAD): Hsero_4584, vdh (Hsero_1149).
  (S)-4-Hydroxymandelate => 4-Hydroxyphenylglyoxylate. (S)-4-Hydroxymandelate + Acceptor <=> 4-Hydroxyphenylglyoxylate + Reduced acceptor (R04160, EC 1.1.99.31). Catalysed by (S)-mandelate dehydrogenase: lldD (Hsero_0244).
  4-Hydroxyphenylglyoxylate => 4-Hydroxybenzaldehyde. 4-Hydroxyphenylglyoxylate <=> 4-Hydroxybenzaldehyde + CO2 (R02672, EC 4.1.1.7). Catalysed by benzoylformate decarboxylase: Hsero_1150.
  (S)-Mandelate => alpha-Oxo-benzeneacetic acid. (S)-Mandelate + FMN <=> alpha-Oxo-benzeneacetic acid + Reduced FMN (R07664, EC 1.1.99.31). Catalysed by (S)-mandelate dehydrogenase: lldD.
  alpha-Oxo-benzeneacetic acid => Benzaldehyde. alpha-Oxo-benzeneacetic acid <=> Benzaldehyde + CO2 (R01764, EC 4.1.1.7). Catalysed by benzoylformate decarboxylase: Hsero_1150.
  Benzaldehyde => Benzoate. Benzaldehyde + NAD+ + H2O <=> Benzoate + NADH + H+ (R01419, EC 1.2.1.28). Catalysed by benzaldehyde dehydrogenase (NAD): Hsero_4584, vdh.
  Phenol => 4-Hydroxybenzoate. 4-Hydroxybenzoate <=> Phenol + CO2 (R01238, EC 4.1.1.61). Catalysed by flavin prenyltransferase: ubiX (Hsero_3976).
  Crotonoyl-CoA => (S)-3-Hydroxybutanoyl-CoA. (S)-3-Hydroxybutanoyl-CoA <=> Crotonoyl-CoA + H2O (R03026, EC 4.2.1.17). Catalysed by enoyl-CoA hydratase: Hsero_4136, paaF (Hsero_3886).
  Benzonitrile => Benzamide. Benzonitrile + H2O <=> Benzamide (R05596, EC 4.2.1.84). Catalysed by nitrile hydratase subunit alpha: nthA (Hsero_0932); nitrile hydratase subunit beta: nthB (Hsero_0931).
  Benzamide => Benzoate. Benzamide + H2O <=> Benzoate + Ammonia (R05590, EC 3.5.1.4). Catalysed by amidase: Hsero_0933, amiE (Hsero_2630), Hsero_0012, Hsero_1342, Hsero_0569, Hsero_3005, Hsero_4375.
  3-Hydroxyaminophenol <=> Aminohydroquinone (R06988, EC 5.4.4.3). Catalysed by 3-(hydroxyamino)phenol mutase: glnA (Hsero_3127).
  3-Hydroxyaminophenol <=> 4-Aminocatechol (R09284, EC 5.4.4.3). Catalysed by 3-(hydroxyamino)phenol mutase: glnA.

This pathway is Aminobenzoate degradation - Herbaspirillum seropedicae SmR1.
KEGG pathway hse00627
Class: Metabolism > Xenobiotics biodegradation and metabolism
